UMP biosynthesis via de novo pathway in Carboxydocella thermautotrophica DSM 16521

Class: Pyrimidine metabolism. Proteins placed by automatic annotation (unreviewed entries).

Sub-pathway: (S)-dihydroorotate from bicarbonate
Step 1 of 3: carbamoyl-phosphate synthase (glutamine-hydrolyzing) (EC 6.3.5.5); glutaminase (EC 3.5.1.2). Genes: carA (SAMN02745885_00757, A0A1T4MXZ3), carA (SAMN02745885_01908, A0A1T4R2R0)
  hydrogencarbonate + L-glutamine + 2 ATP + H2O = carbamoyl phosphate + L-glutamate + 2 ADP + phosphate + 2 H(+) [RHEA:18633]
  L-glutamine + H2O = L-glutamate + NH4(+) [RHEA:15889]
Step 1 of 3: carbamoyl-phosphate synthase (glutamine-hydrolyzing) (EC 6.3.5.5); carbamoyl-phosphate synthase (ammonia) (EC 6.3.4.16). Genes: carB (SAMN02745885_00756, A0A1T4MY15), carB (SAMN02745885_01909, A0A1T4R2B5)
  hydrogencarbonate + L-glutamine + 2 ATP + H2O = carbamoyl phosphate + L-glutamate + 2 ADP + phosphate + 2 H(+) [RHEA:18633]
  hydrogencarbonate + NH4(+) + 2 ATP = carbamoyl phosphate + 2 ADP + phosphate + 2 H(+) [RHEA:18029]
Step 2 of 3: aspartate carbamoyltransferase (EC 2.1.3.2). Genes: pyrB (SAMN02745885_00759, A0A1T4MYJ3)
  carbamoyl phosphate + L-aspartate = N-carbamoyl-L-aspartate + phosphate + H(+) [RHEA:20013]
Step 3 of 3: dihydroorotase (EC 3.5.2.3). Genes: pyrC (SAMN02745885_00758, A0A1T4MY84)
  (S)-dihydroorotate + H2O = N-carbamoyl-L-aspartate + H(+) [RHEA:24296]

Sub-pathway: orotate from (S)-dihydroorotate (NAD(+) route)
Step 1 of 1: dihydroorotate dehydrogenase (NAD(+)) (EC 1.3.1.14). Genes: pyrD (SAMN02745885_00754, A0A1T4MXY7)
  (S)-dihydroorotate + NAD(+) = orotate + NADH + H(+) [RHEA:13513]
  (S)-dihydroorotate + A = orotate + AH2 [RHEA:18073]

Sub-pathway: UMP from orotate
Step 1 of 2: orotate phosphoribosyltransferase (EC 2.4.2.10). Genes: pyrE (SAMN02745885_00752, A0A1T4MXT8)
  orotidine 5'-phosphate + diphosphate = orotate + 5-phospho-alpha-D-ribose 1-diphosphate [RHEA:10380]
Step 2 of 2: orotidine-5'-phosphate decarboxylase (EC 4.1.1.23). Genes: pyrF (SAMN02745885_00753, A0A1T4MXP8)
  orotidine 5'-phosphate + H(+) = UMP + CO2 [RHEA:11596]

Not placed at a step:
Other members. Genes: pyrK (SAMN02745885_00755, A0A1T4MX82)
